L-cysteine biosynthesis in Streptomyces bingchenggensis BCW-1

Class: Amino-acid biosynthesis. Proteins placed by automatic annotation (unreviewed entries).

Sub-pathway: L-cysteine from L-homocysteine and L-serine
Step 1 of 2: cystathionine beta-synthase (EC 4.2.1.22). Genes: SBI_04548 (D7BX95)
  L-homocysteine + L-serine = L,L-cystathionine + H2O [RHEA:10112]
